Guanine degradation in Starkeya nomas

Class: Purine metabolism. Proteins placed by automatic annotation (unreviewed entries).

Sub-pathway: xanthine from guanine
Step 1 of 1: guanine deaminase (EC 3.5.4.3). Genes: guaD (STARVERO_03548, A0A5S9PU29)
  guanine + H2O + H(+) = xanthine + NH4(+) [RHEA:14665]
